# Propanoate metabolism - Companilactobacillus farciminis
KEGG pathway lfm00640
Organism: Companilactobacillus farciminis (Prokaryotes > Bacteria > Bacilli > Companilactobacillus)
The steps and any description are KEGG's general ones. This genome's genes are matched to them by orthology.
Class: Metabolism > Carbohydrate metabolism

Reactions
Propanoyl phosphate <=> Propanoyl-CoA. Propanoyl-CoA + Orthophosphate <=> Propanoyl phosphate + CoA (R00921, EC 2.3.1.8). Catalysed by phosphate acetyltransferase: LF20184_09090.
Enzyme N6-(dihydrolipoyl)lysine => Enzyme N6-(lipoyl)lysine. Enzyme N6-(dihydrolipoyl)lysine + NAD+ <=> Enzyme N6-(lipoyl)lysine + NADH + H+ (R07618, EC 1.8.1.4). Catalysed by dihydrolipoyl dehydrogenase: LF20184_07740.
Propanoate <=> Propanoyl-CoA. Acetyl-CoA + Propanoate <=> Acetate + Propanoyl-CoA (R00928, EC 2.8.3.1). Catalysed by propionate CoA-transferase: LF20184_11970.
Propanoate <=> Propanoyl phosphate. ATP + Propanoate <=> ADP + Propanoyl phosphate (R01353, EC 2.7.2.1). Catalysed by acetate kinase: LF20184_00100, LF20184_00175, LF20184_08975, LF20184_12375.
Acetyl-CoA => Malonyl-CoA. ATP + Acetyl-CoA + HCO3- <=> ADP + Orthophosphate + Malonyl-CoA (R00742, EC 6.4.1.2). Catalysed by acetyl-CoA carboxylase, biotin carboxylase subunit: LF20184_10080; acetyl-CoA carboxylase biotin carboxyl carrier protein: LF20184_10085.
2-Hydroxybutanoic acid <=> 2-Oxobutanoate. 2-Hydroxybutanoic acid + NAD+ <=> 2-Oxobutanoate + NADH + H+ (R01000, EC 1.1.1.27). Catalysed by L-lactate dehydrogenase: LF20184_11285, LF20184_11290, LF20184_10450.
(S)-Lactate <=> Lactoyl-CoA. Lactoyl-CoA + Propanoate <=> (S)-Lactate + Propanoyl-CoA (R01449, EC 2.8.3.1). Catalysed by propionate CoA-transferase: LF20184_11970.
